MapMan bin: Solute transport > carrier-mediated transport > APC superfamily > borate transporter (BOR)
Species: Sequoiadendron giganteum
Database: MapMan bin assignment (PLAZA 5.0)
Identifier: 24.2.3.6
Parent bin: Solute transport > carrier-mediated transport > APC superfamily

Genes assigned to this bin (18):
SEGI_32134, SEGI_38656, SEGI_09556, SEGI_24752, SEGI_09972, SEGI_38689, SEGI_23837, SEGI_26683, SEGI_03243, SEGI_10861, SEGI_08263, SEGI_33531, SEGI_31040, SEGI_07231, SEGI_22258, SEGI_11163, SEGI_31379, SEGI_34905
